CDP-diacylglycerol biosynthesis in Nocardia otitidiscaviarum

Class: Phospholipid metabolism. Proteins placed by automatic annotation (unreviewed entries).

Sub-pathway: CDP-diacylglycerol from sn-glycerol 3-phosphate
Step 3 of 3: phosphatidate cytidylyltransferase (EC 2.7.7.41). Genes: cdsA (NCTC1934_03714, A0A378YQ06)
  a 1,2-diacyl-sn-glycero-3-phosphate + CTP + H(+) = a CDP-1,2-diacyl-sn-glycerol + diphosphate [RHEA:16229]
